Fatty Acid Degradation in Lampropedia cohaerens CT6
Subsystem of EMBL GEMs Lampropedia cohaerens CT6, a genome-scale metabolic model of Lampropedia cohaerens CT6. It holds 3 reactions and 5 genes.
The model file names no subsystems; reactions are grouped by the subsystem or pathway that their identifiers have in BiGG, VMH, KEGG or MetaCyc, so a group may be only a fragment of its pathway.

- Crotonoyl-CoA + H+ + Nicotinamide adenine dinucleotide - reduced -> Butanoyl-CoA + Nicotinamide adenine dinucleotide in the cytosol. Acyl-CoA dehydrogenase (butanoyl-CoA) (EC 1.3.99.2), encoded by WP_046740303.1 or WP_046740834.1.
- H+ + Trans-Hex-2-enoyl-CoA + Nicotinamide adenine dinucleotide - reduced -> Hexanoyl-CoA (n-C6:0CoA) + Nicotinamide adenine dinucleotide in the cytosol. Acyl-CoA dehydrogenase (hexanoyl-CoA) (EC 1.3.1.44), encoded by WP_046740834.1.
- ATP + Coenzyme A + Tetradecanoate (n-C14:0) -> AMP + Diphosphate + Tetradecanoyl-CoA (n-C14:0CoA) in the cytosol. Fatty acid  CoA ligase  tetradecanoate, encoded by WP_046740320.1 or WP_046741984.1 or WP_052754902.1.